Organism: Ornatilinea apprima. Proteins placed by automatic annotation (unreviewed entries).

Sub-pathway: L-tryptophan from chorismate
Step 5 of 5: tryptophan synthase (EC 4.2.1.20). Genes: trpB (ADN00_03370, A0A0P6YAN3)
  (1S,2R)-1-C-(indol-3-yl)glycerol 3-phosphate + L-serine = D-glyceraldehyde 3-phosphate + L-tryptophan + H2O [RHEA:10532]

Pathway: L-tryptophan biosynthesis (amino-acid biosynthesis) in Ornatilinea apprima.
